Organism: Aeromicrobium chenweiae. Proteins placed by automatic annotation (unreviewed entries).

Member: cytochrome-c oxidase (EC 7.1.1.9). Genes: ctaD (C3E78_06955, A0A2S0WKU0)
  4 Fe(II)-[cytochrome c] + O2 + 8 H(+)(in) = 4 Fe(III)-[cytochrome c] + 2 H2O + 4 H(+)(out) [RHEA:11436]

Pathway: oxidative phosphorylation (energy metabolism) in Aeromicrobium chenweiae.
